Protein homeostasis > autophagy > nucleation complexes > phosphatidylinositol 3-kinase component VPS34/PI3K
Daucus carota, MapMan bin assignment (PLAZA 5.0)

Identifier: 19.3.2.1
Parent bin: Protein homeostasis > autophagy > nucleation complexes

Genes assigned to this bin (1):
- DCAR_018086
